Organism: Ptilonorhynchus violaceus. Proteins placed by automatic annotation (unreviewed entries).

Member: aldose 1-epimerase (EC 5.1.3.3). Genes: Galm (PTIVIO_R03824, A0A7K6BPC4)
  alpha-D-glucose = beta-D-glucose [RHEA:10264]
  alpha-D-galactose = beta-D-galactose [RHEA:28675]
Member: UDP-glucose 4-epimerase (EC 5.1.3.2); UDP-N-acetylglucosamine 4-epimerase (EC 5.1.3.7). Genes: Gale (PTIVIO_R07436, A0A7K6C4X7)
  UDP-alpha-D-glucose = UDP-alpha-D-galactose [RHEA:22168]
  UDP-N-acetyl-alpha-D-glucosamine = UDP-N-acetyl-alpha-D-galactosamine [RHEA:20517]

Pathway: galactose metabolism (carbohydrate metabolism) in Ptilonorhynchus violaceus.
